L-glutamate biosynthesis via GLT pathway in Paecilomyces variotii

Class: Amino-acid biosynthesis. Proteins placed by automatic annotation (unreviewed entries).

Sub-pathway: L-glutamate from 2-oxoglutarate and L-glutamine (NAD(+) route)
Step 1 of 1: glutamate synthase (NADH) (EC 1.4.1.14). Genes: C8Q69DRAFT_521286 (A0A443HTB9)
  2 L-glutamate + NAD(+) = L-glutamine + 2-oxoglutarate + NADH + H(+) [RHEA:13753]
